One subsystem of EMBL GEMs Halomonas desiderata SP1, a genome-scale metabolic model of Halomonas desiderata SP1: 119 reactions and 57 genes.
The model file names no subsystems; reactions are grouped by the subsystem or pathway that their identifiers have in BiGG, VMH, KEGG or MetaCyc, so a group may be only a fragment of its pathway.

- Acetoacetyl-ACP + H+ + NADPH ⇌ (3R)-3-Hydroxyacyl-[acyl-carrier protein] + NADP+ in the cytosol. 3-oxoacyl-[acyl-carrier-protein] reductase (n-C4:0) (EC 1.1.1.100), encoded by WP_086508365.1 or phbB or WP_086510372.1 or C4S71_RS19840 or WP_086511720.1 or WP_086511978.1.
- (3R)-3-Hydroxyacyl-[acyl-carrier protein] → But-2-enoyl-[acyl-carrier protein] + H2O in the cytosol. 3-hydroxyacyl-[acyl-carrier-protein] dehydratase (n-C4:0) (EC 4.2.1.58), encoded by fabZ or WP_086508006.1.
- But-2-enoyl-[acyl-carrier protein] + H+ + NADH → Butyryl-ACP (n-C4:0ACP) + NAD+ in the cytosol. Enoyl-[acyl-carrier-protein] reductase (NADH) (n-C4:0) (EC 2.3.1.-), encoded by WP_086511568.1.
- Butyryl-ACP (n-C4:0ACP) + H+ + Malonyl-[acyl-carrier protein] → 3-Oxohexanoyl-[acyl-carrier protein] + Acyl carrier protein + CO2 in the cytosol. 3-oxoacyl-[acyl-carrier-protein] synthase (n-C6:0) (EC 2.3.1.86), encoded by WP_086508005.1 or WP_086508364.1 or C4S71_RS11680 or WP_086510385.1.
- 3-Oxohexanoyl-[acyl-carrier protein] + H+ + NADPH ⇌ (R)-3-Hydroxyhexanoyl-[acyl-carrier protein] + NADP+ in the cytosol. 3-oxoacyl-[acyl-carrier-protein] reductase (n-C6:0) (EC 2.3.1.86), encoded by WP_086508365.1 or phbB or WP_086510372.1 or C4S71_RS19840 or WP_086511720.1 or WP_086511978.1.
- (R)-3-Hydroxyhexanoyl-[acyl-carrier protein] → H2O + Trans-Hex-2-enoyl-[acyl-carrier protein] in the cytosol. 3-hydroxyacyl-[acyl-carrier-protein] dehydratase (n-C6:0) (EC 4.2.1.59), encoded by fabZ or WP_086508006.1.
- H+ + NADH + Trans-Hex-2-enoyl-[acyl-carrier protein] → Hexanoyl-ACP (n-C6:0ACP) + NAD+ in the cytosol. Enoyl-[acyl-carrier-protein] reductase (NADH) (n-C6:0) (EC 2.3.1.-), encoded by WP_086511568.1.
- H+ + Hexanoyl-ACP (n-C6:0ACP) + Malonyl-[acyl-carrier protein] → 3-Oxooctanoyl-[acyl-carrier protein] + Acyl carrier protein + CO2 in the cytosol. 3-oxoacyl-[acyl-carrier-protein] synthase (n-C8:0) (EC 2.3.1.86), encoded by WP_086508005.1 or WP_086508364.1 or C4S71_RS11680 or WP_086510385.1.
- 3-Oxooctanoyl-[acyl-carrier protein] + H+ + NADPH ⇌ (R)-3-Hydroxyoctanoyl-[acyl-carrier protein] + NADP+ in the cytosol. 3-oxoacyl-[acyl-carrier-protein] reductase (n-C8:0) (EC 2.3.1.86), encoded by WP_086508365.1 or phbB or WP_086510372.1 or C4S71_RS19840 or WP_086511720.1 or WP_086511978.1.
- (R)-3-Hydroxyoctanoyl-[acyl-carrier protein] → H2O + Trans-Oct-2-enoyl-[acyl-carrier protein] in the cytosol. 3-hydroxyacyl-[acyl-carrier-protein] dehydratase (n-C8:0) (EC 4.2.1.59), encoded by fabZ or WP_086508006.1.
- H+ + NADH + Trans-Oct-2-enoyl-[acyl-carrier protein] → NAD+ + Octanoyl-ACP (n-C8:0ACP) in the cytosol. Enoyl-[acyl-carrier-protein] reductase (NADH) (n-C8:0) (EC 2.3.1.-), encoded by WP_086511568.1.
- H+ + Malonyl-[acyl-carrier protein] + Octanoyl-ACP (n-C8:0ACP) → 3-Oxodecanoyl-[acyl-carrier protein] + Acyl carrier protein + CO2 in the cytosol. 3-oxoacyl-[acyl-carrier-protein] synthase (n-C10:0) (EC 2.3.1.86), encoded by WP_086508005.1 or WP_086508364.1 or C4S71_RS11680 or WP_086510385.1.
- 3-Oxodecanoyl-[acyl-carrier protein] + H+ + NADPH ⇌ (R)-3-Hydroxydecanoyl-[acyl-carrier protein] + NADP+ in the cytosol. 3-oxoacyl-[acyl-carrier-protein] reductase (n-C10:0) (EC 2.3.1.86), encoded by WP_086508365.1 or phbB or WP_086510372.1 or C4S71_RS19840 or WP_086511720.1 or WP_086511978.1.
- (R)-3-Hydroxydecanoyl-[acyl-carrier protein] → H2O + Trans-Dec-2-enoyl-[acyl-carrier protein] in the cytosol. 3-hydroxyacyl-[acyl-carrier-protein] dehydratase (n-C10:0) (EC 4.2.1.59), encoded by fabZ or WP_086508006.1.
- H+ + NADH + Trans-Dec-2-enoyl-[acyl-carrier protein] → Decanoyl-ACP (n-C10:0ACP) + NAD+ in the cytosol. Enoyl-[acyl-carrier-protein] reductase (NADH) (n-C10:0) (EC 2.3.1.-), encoded by WP_086511568.1.
- Decanoyl-ACP (n-C10:0ACP) + H+ + Malonyl-[acyl-carrier protein] → 3-Oxododecanoyl-[acyl-carrier protein] + Acyl carrier protein + CO2 in the cytosol. 3-oxoacyl-[acyl-carrier-protein] synthase (n-C12:0) (EC 2.3.1.86), encoded by WP_086508005.1 or WP_086508364.1 or C4S71_RS11680 or WP_086510385.1.
- 3-Oxododecanoyl-[acyl-carrier protein] + H+ + NADPH ⇌ (R)-3-Hydroxydodecanoyl-[acyl-carrier protein] + NADP+ in the cytosol. 3-oxoacyl-[acyl-carrier-protein] reductase (n-C12:0) (EC 2.3.1.86), encoded by WP_086508365.1 or phbB or WP_086510372.1 or C4S71_RS19840 or WP_086511720.1 or WP_086511978.1.
- (R)-3-Hydroxydodecanoyl-[acyl-carrier protein] → H2O + Trans-Dodec-2-enoyl-[acyl-carrier protein] in the cytosol. 3-hydroxyacyl-[acyl-carrier-protein] dehydratase (n-C12:0) (EC 4.2.1.59), encoded by fabZ or WP_086508006.1.
- H+ + NADH + Trans-Dodec-2-enoyl-[acyl-carrier protein] → Dodecanoyl-ACP (n-C12:0ACP) + NAD+ in the cytosol. Enoyl-[acyl-carrier-protein] reductase (NADH) (n-C12:0) (EC 2.3.1.-), encoded by WP_086511568.1.
- Dodecanoyl-ACP (n-C12:0ACP) + H+ + Malonyl-[acyl-carrier protein] → 3-Oxotetradecanoyl-[acyl-carrier protein] + Acyl carrier protein + CO2 in the cytosol. 3-oxoacyl-[acyl-carrier-protein] synthase (n-C14:0) (EC 2.3.1.86), encoded by WP_086508005.1 or WP_086508364.1 or C4S71_RS11680 or WP_086510385.1.
- 3-Oxotetradecanoyl-[acyl-carrier protein] + H+ + NADPH ⇌ (R)-3-Hydroxytetradecanoyl-[acyl-carrier protein] + NADP+ in the cytosol. 3-oxoacyl-[acyl-carrier-protein] reductase (n-C14:0) (EC 2.3.1.86), encoded by WP_086508365.1 or phbB or WP_086510372.1 or C4S71_RS19840 or WP_086511720.1 or WP_086511978.1.
- (R)-3-Hydroxytetradecanoyl-[acyl-carrier protein] → H2O + Trans-Tetradec-2-enoyl-[acyl-carrier protein] in the cytosol. 3-hydroxyacyl-[acyl-carrier-protein] dehydratase (n-C14:0) (EC 4.2.1.59), encoded by fabZ or WP_086508006.1.
- H+ + NADH + Trans-Tetradec-2-enoyl-[acyl-carrier protein] → Myristoyl-ACP (n-C14:0ACP) + NAD+ in the cytosol. Enoyl-[acyl-carrier-protein] reductase (NADH) (n-C14:0) (EC 2.3.1.-), encoded by WP_086511568.1.
- H+ + Malonyl-[acyl-carrier protein] + Myristoyl-ACP (n-C14:0ACP) → 3-Oxohexadecanoyl-[acyl-carrier protein] + Acyl carrier protein + CO2 in the cytosol. 3-oxoacyl-[acyl-carrier-protein] synthase (n-C16:0) (EC 2.3.1.86), encoded by WP_086508005.1 or WP_086508364.1 or C4S71_RS11680 or WP_086510385.1.
- 3-Oxohexadecanoyl-[acyl-carrier protein] + H+ + NADPH ⇌ R-3-hydroxypalmitoyl-[acyl-carrier protein] + NADP+ in the cytosol. 3-oxoacyl-[acyl-carrier-protein] reductase (n-C16:0) (EC 2.3.1.86), encoded by WP_086508365.1 or phbB or WP_086510372.1 or C4S71_RS19840 or WP_086511720.1 or WP_086511978.1.
- R-3-hydroxypalmitoyl-[acyl-carrier protein] → H2O + Trans-Hexadec-2-enoyl-[acyl-carrier protein] in the cytosol. 3-hydroxyacyl-[acyl-carrier-protein] dehydratase (n-C16:0) (EC 4.2.1.59), encoded by fabZ or WP_086508006.1.
- H+ + NADH + Trans-Hexadec-2-enoyl-[acyl-carrier protein] → NAD+ + Palmitoyl-ACP (n-C16:0ACP) in the cytosol. Enoyl-[acyl-carrier-protein] reductase (NADH) (n-C16:0) (EC 1.3.1.9), encoded by WP_086511568.1.
- H+ + Malonyl-[acyl-carrier protein] + Palmitoyl-ACP (n-C16:0ACP) → 3-Oxooctadecanoyl-[acyl-carrier protein] + Acyl carrier protein + CO2 in the cytosol. 3-oxoacyl-[acyl-carrier-protein] synthase (n-C18:0) (EC 2.3.1.41), encoded by WP_086508005.1 or WP_086508364.1 or C4S71_RS11680 or WP_086510385.1.
- 3-Oxooctadecanoyl-[acyl-carrier protein] + H+ + NADPH ⇌ (R)-3-Hydroxyoctadecanoyl-[acyl-carrier protein] + NADP+ in the cytosol. 3-oxoacyl-[acyl-carrier-protein] reductase (n-C18:0) (EC 1.1.1.100), encoded by WP_086508365.1 or phbB or WP_086510372.1 or C4S71_RS19840 or WP_086511720.1 or WP_086511978.1.
- (R)-3-Hydroxyoctadecanoyl-[acyl-carrier protein] → H2O + Trans-octadec-2-enoyl-[acyl-carrier protein] in the cytosol. 3-hydroxyacyl-[acyl-carrier-protein] dehydratase (n-C18:0) (EC 4.2.1.61), encoded by fabZ or WP_086508006.1.
- H+ + NADH + Trans-octadec-2-enoyl-[acyl-carrier protein] → NAD+ + Octadecanoyl-ACP (n-C18:0ACP) in the cytosol. Enoyl-[acyl-carrier-protein] reductase (NADH) (n-C18:0) (EC 1.3.1.9), encoded by WP_086511568.1.
- Acyl carrier protein + ATP + Tetradecanoate (n-C14:0) → AMP + Myristoyl-ACP (n-C14:0ACP) + Diphosphate in the cytosol. Acyl-[acyl-carrier-protein] synthetase (n-C14:0) (EC 6.2.1.20), encoded by C4S71_RS20445.
- H2O + Myristoyl-ACP (n-C14:0ACP) → Acyl carrier protein + H+ + Tetradecanoate (n-C14:0) in the cytosol. Fatty-acyl-ACP hydrolase (EC 3.1.2.14), encoded by WP_086511296.1.
- Acyl carrier protein + ATP + Tetradecenoate (n-C14:1) → AMP + Diphosphate + Cis-tetradec-7-enoyl-[acyl-carrier protein] (n-C14:1) in the cytosol. Acyl-[acyl-carrier-protein] synthetase  (n-C14:1) (EC 6.2.1.20), encoded by C4S71_RS20445.
- H+ + Malonyl-[acyl-carrier protein] + Cis-tetradec-7-enoyl-[acyl-carrier protein] (n-C14:1) → 3-oxo-cis-palm-9-eoyl-[acyl-carrier protein] + Acyl carrier protein + CO2 in the cytosol. 3-oxoacyl-[acyl-carrier-protein] synthase (n-C16:1) (EC 2.3.1.41), encoded by WP_086508005.1 or C4S71_RS11680 or WP_086510385.1.
- 3-oxo-cis-palm-9-eoyl-[acyl-carrier protein] + H+ + NADPH → (R)-3-hydroxy-cis-palm-9-eoyl-[acyl-carrier protein] + NADP+ in the cytosol. 3-oxoacyl-[acyl-carrier-protein] reductase (n-C16:1) (EC 1.1.1.100), encoded by WP_086508365.1 or phbB or WP_086510372.1 or C4S71_RS19840 or WP_086511720.1 or WP_086511978.1.
- (R)-3-hydroxy-cis-palm-9-eoyl-[acyl-carrier protein] → H2O + Trans-3-cis-9-palmitoleoyl-[acyl-carrier protein] in the cytosol. 3-hydroxyacyl-[acyl-carrier-protein] dehydratase (n-C16:1) (EC 4.2.1.61), encoded by fabZ or WP_086508006.1.
- H+ + NADH + Trans-3-cis-9-palmitoleoyl-[acyl-carrier protein] → Cis-hexadec-9-enoyl-[acyl-carrier protein] (n-C16:1) + NAD+ in the cytosol. Enoyl-[acyl-carrier-protein] reductase (NADH) (n-C16:1) (EC 1.3.1.9), encoded by WP_086511568.1.
- H+ + Cis-hexadec-9-enoyl-[acyl-carrier protein] (n-C16:1) + Malonyl-[acyl-carrier protein] → 3-oxo-cis-vacc-11-enoyl-[acyl-carrier protein] + Acyl carrier protein + CO2 in the cytosol. 3-oxoacyl-[acyl-carrier-protein] synthase (n-C18:1) (EC 2.3.1.179), encoded by WP_086508005.1 or WP_086508364.1 or C4S71_RS11680 or WP_086510385.1.
- 3-oxo-cis-vacc-11-enoyl-[acyl-carrier protein] + H+ + NADPH → (R)-3-hydroxy-cis-vacc-11-enoyl-[acyl-carrier protein] + NADP+ in the cytosol. 3-oxoacyl-[acyl-carrier-protein] reductase (n-C18:1) (EC 1.1.1.100), encoded by WP_086508365.1 or phbB or WP_086510372.1 or C4S71_RS19840 or WP_086511720.1 or WP_086511978.1.
- (R)-3-hydroxy-cis-vacc-11-enoyl-[acyl-carrier protein] → H2O + Trans-3-cis-11-vacceoyl-[acyl-carrier protein] in the cytosol. 3-hydroxyacyl-[acyl-carrier-protein] dehydratase (n-C18:1) (EC 4.2.1.61), encoded by fabZ or WP_086508006.1.
- H+ + NADH + Trans-3-cis-11-vacceoyl-[acyl-carrier protein] → NAD+ + Cis-octadec-11-enoyl-[acyl-carrier protein] (n-C18:1) in the cytosol. Enoyl-[acyl-carrier-protein] reductase (NADH) (n-C18:1) (EC 1.3.1.9), encoded by WP_086511568.1.
- Acyl carrier protein + ATP + Hexadecanoate (n-C16:0) → AMP + Palmitoyl-ACP (n-C16:0ACP) + Diphosphate in the cytosol. Acyl-[acyl-carrier-protein] synthetase  (n-C16:0) (EC 6.2.1.20), encoded by C4S71_RS20445.
- H2O + Palmitoyl-ACP (n-C16:0ACP) → Acyl carrier protein + H+ + Hexadecanoate (n-C16:0) in the cytosol. Fatty-acyl-ACP hydrolase (EC 3.1.2.14), encoded by WP_086511296.1.
- Acyl carrier protein + ATP + Hexadecenoate (n-C16:1) → AMP + Cis-hexadec-9-enoyl-[acyl-carrier protein] (n-C16:1) + Diphosphate in the cytosol. Acyl-[acyl-carrier-protein] synthetase  (n-C16:1), encoded by C4S71_RS20445.
- H2O + Cis-hexadec-9-enoyl-[acyl-carrier protein] (n-C16:1) → Acyl carrier protein + H+ + Hexadecenoate (n-C16:1) in the cytosol. Fatty-acyl-ACP hydrolase (EC 3.1.2.14), encoded by WP_086511296.1.
- Acyl carrier protein + ATP + Octadecenoate (n-C18:1) → AMP + Cis-octadec-11-enoyl-[acyl-carrier protein] (n-C18:1) + Diphosphate in the cytosol. Acyl-[acyl-carrier-protein] synthetase  (n-C18:1), encoded by C4S71_RS20445.
- Acyl carrier protein + ATP + Octadecanoate (n-C18:0) → AMP + Octadecanoyl-ACP (n-C18:0ACP) + Diphosphate in the cytosol. Acyl-[acyl-carrier-protein] synthetase  (n-C18:0) (EC 6.2.1.20), encoded by C4S71_RS20445.
- Acyl carrier protein + ATP + Dodecanoate (n-C12:0) → AMP + Dodecanoyl-ACP (n-C12:0ACP) + Diphosphate in the cytosol. Acyl-[acyl-carrier-protein] synthetase  (n-C12:0) (EC 6.2.1.), encoded by C4S71_RS20445.
- Dodecanoyl-ACP (n-C12:0ACP) + H2O → Acyl carrier protein + Dodecanoate (n-C12:0) + H+ in the cytosol. Fatty-acyl-ACP hydrolase (EC 3.1.2.21), encoded by WP_086511296.1.
- Acyl carrier protein + ATP + Decanoate (n-C10:0) → AMP + Decanoyl-ACP (n-C10:0ACP) + Diphosphate in the cytosol. Acyl-[acyl-carrier-protein] synthetase  (n-C10:0) (EC 6.2.1.20), encoded by C4S71_RS20445.
- Decanoyl-ACP (n-C10:0ACP) + H2O → Acyl carrier protein + Decanoate (n-C10:0) + H+ in the cytosol. Fatty-acyl-ACP hydrolase (EC 3.1.2.21), encoded by WP_086511296.1.
- Acyl carrier protein + ATP + Octanoate (n-C8:0) → AMP + Octanoyl-ACP (n-C8:0ACP) + Diphosphate in the cytosol. Acyl-[acyl-carrier-protein] synthetase  (n-C8:0) (EC 6.2.1.), encoded by C4S71_RS20445.
- H2O + Octanoyl-ACP (n-C8:0ACP) → Acyl carrier protein + H+ + Octanoate (n-C8:0) in the cytosol. Fatty-acyl-ACP hydrolase (EC 3.1.2.21), encoded by WP_086511296.1.
- H2O + Cis-tetradec-7-enoyl-[acyl-carrier protein] (n-C14:1) → Acyl carrier protein + H+ + Tetradecenoate (n-C14:1) in the cytosol. Fatty-acyl-ACP hydrolase (EC 3.1.2.14), encoded by WP_086511296.1.
- Trans-Dec-2-enoyl-[acyl-carrier protein] ⇌ Cis-dec-3-enoyl-[acyl-carrier protein] (n-C10:1) in the cytosol. Trans-2-decenoyl-ACP isomerase, encoded by WP_086508006.1.
- Cis-dec-3-enoyl-[acyl-carrier protein] (n-C10:1) + H+ + Malonyl-[acyl-carrier protein] → 3-oxo-cis-dodec-5-enoyl-[acyl-carrier protein] + Acyl carrier protein + CO2 in the cytosol. 3-oxoacyl-[acyl-carrier-protein] synthase (n-C12:1) (EC 2.3.1.41), encoded by WP_086508005.1 or C4S71_RS11680 or WP_086510385.1.
- 3-oxo-cis-dodec-5-enoyl-[acyl-carrier protein] + H+ + NADPH → (R)-3-hydroxy-cis-dodec-5-enoyl-[acyl-carrier protein] + NADP+ in the cytosol. 3-oxoacyl-[acyl-carrier-protein] reductase (n-C12:1) (EC 1.1.1.100), encoded by WP_086508365.1 or phbB or WP_086510372.1 or C4S71_RS19840 or WP_086511720.1 or WP_086511978.1.
- (R)-3-hydroxy-cis-dodec-5-enoyl-[acyl-carrier protein] → H2O + Trans-3-cis-5-dodecenoyl-[acyl-carrier protein] in the cytosol. 3-hydroxyacyl-[acyl-carrier-protein] dehydratase (n-C12:1) (EC 4.2.1.61), encoded by fabZ or WP_086508006.1.
- H+ + NADH + Trans-3-cis-5-dodecenoyl-[acyl-carrier protein] → Cis-dodec-5-enoyl-[acyl-carrier protein] (n-C12:1) + NAD+ in the cytosol. Enoyl-[acyl-carrier-protein] reductase (NADH) (n-C12:1) (EC 1.3.1.9), encoded by WP_086511568.1.
- Cis-dodec-5-enoyl-[acyl-carrier protein] (n-C12:1) + H+ + Malonyl-[acyl-carrier protein] → 3-oxo-cis-myristol-7-eoyl-[acyl-carrier protein] + Acyl carrier protein + CO2 in the cytosol. 3-oxoacyl-[acyl-carrier-protein] synthase (n-C14:1) (EC 2.3.1.41), encoded by WP_086508005.1 or C4S71_RS11680 or WP_086510385.1.
- 3-oxo-cis-myristol-7-eoyl-[acyl-carrier protein] + H+ + NADPH → (R)-3-hydroxy-cis-myristol-7-eoyl-[acyl-carrier protein] + NADP+ in the cytosol. 3-oxoacyl-[acyl-carrier-protein] reductase (n-C14:1) (EC 1.1.1.100), encoded by WP_086508365.1 or phbB or WP_086510372.1 or C4S71_RS19840 or WP_086511720.1 or WP_086511978.1.
- (R)-3-hydroxy-cis-myristol-7-eoyl-[acyl-carrier protein] → H2O + Trans-3-cis-7-myristoleoyl-[acyl-carrier protein] in the cytosol. 3-hydroxyacyl-[acyl-carrier-protein] dehydratase (n-C14:1) (EC 4.2.1.61), encoded by fabZ or WP_086508006.1.
- H+ + NADH + Trans-3-cis-7-myristoleoyl-[acyl-carrier protein] → NAD+ + Cis-tetradec-7-enoyl-[acyl-carrier protein] (n-C14:1) in the cytosol. Enoyl-[acyl-carrier-protein] reductase (NADH) (n-C14:1) (EC 1.3.1.9), encoded by WP_086511568.1.
- 2 D-Alanine + ATP ⇌ ADP + D-Alanyl-D-alanine + H+ + Phosphate in the cytosol. D-alanine-D-alanine ligase (reversible) (EC 6.3.2.4), encoded by C4S71_RS03160.
- D-Alanyl-D-alanine + ATP + UDP-N-acetylmuramoyl-L-alanyl-D-gamma-glutamyl-meso-2,6-diaminopimelate → ADP + H+ + Phosphate + UDP-N-acetylmuramoyl-L-alanyl-D-glutamyl-meso-2,6-diaminopimeloyl-D-alanyl-D-alanine in the cytosol. UDP-N-acetylmuramoyl-L-alanyl-D-glutamyl-meso-2,6-diaminopimeloyl-D-alanyl-D-alanine synthetase (EC 6.3.2.10), encoded by WP_086509822.1.
- Undecaprenyl phosphate + UDP-N-acetylmuramoyl-L-alanyl-D-glutamyl-meso-2,6-diaminopimeloyl-D-alanyl-D-alanine → Undecaprenyl-diphospho-N-acetylmuramoyl-L-alanyl-D-glutamyl-meso-2,6-diaminopimeloyl-D-alanyl-D-alanine + UMP in the cytosol. Phospho-N-acetylmuramoyl-pentapeptide-transferase (meso-2,6-diaminopimelate) (EC 2.7.8.13), encoded by WP_086509821.1.
- UDP-N-acetyl-D-glucosamine + Undecaprenyl-diphospho-N-acetylmuramoyl-L-alanyl-D-glutamyl-meso-2,6-diaminopimeloyl-D-alanyl-D-alanine → H+ + Undecaprenyl-diphospho-N-acetylmuramoyl-(N-acetylglucosamine)-L-ala-D-glu-meso-2,6-diaminopimeloyl-D-ala-D-ala + UDP in the cytosol. UDP-N-acetylglucosamine-N-acetylmuramyl-(pentapeptide)pyrophosphoryl-undecaprenol N-acetylglucosamine transferase (EC 2.4.1.227), encoded by WP_086509818.1.
- Ethanolamine → Acetaldehyde + Ammonium in the cytosol. Ethanolamine ammonia-lyase (EC 4.3.1.7), no gene assigned.
- ATP [cytosol] + CoA [cytosol] + Decanoate (n-C10:0) [periplasm] + H+ [periplasm] → AMP [cytosol] + Decanoyl-CoA (n-C10:0CoA) [cytosol] + H+ [cytosol] + Diphosphate [cytosol]. Fatty-acid-CoA ligase (decanoate transport via vectoral Co-A coupling), encoded by WP_086508401.1 or C4S71_RS11670 or WP_086509504.1 or WP_086509505.1 or WP_086509555.1 or WP_086509632.1 or WP_086511945.1.
- Decanoyl-CoA (n-C10:0CoA) + H2O → CoA + Decanoate (n-C10:0) + H+ in the cytosol. Fatty-acid-CoA thioesterase (decanoate) (EC 3.1.2.2), encoded by WP_086511440.1.
- ATP [cytosol] + CoA [cytosol] + Dodecanoate (n-C12:0) [periplasm] + H+ [periplasm] → AMP [cytosol] + Dodecanoyl-CoA (n-C12:0CoA) [cytosol] + H+ [cytosol] + Diphosphate [cytosol]. Fatty-acid-CoA ligase (dodecanoate transport via vectoral Co-A coupling), encoded by WP_086508401.1 or C4S71_RS11670 or WP_086509504.1 or WP_086509505.1 or WP_086509555.1 or WP_086509632.1 or WP_086511945.1.
- Dodecanoyl-CoA (n-C12:0CoA) + H2O → CoA + Dodecanoate (n-C12:0) + H+ in the cytosol. Fatty-acid-CoA thioesterase (dodecanoate) (EC 3.1.2.2), encoded by WP_086511440.1.
- ATP [cytosol] + CoA [cytosol] + H+ [periplasm] + Tetradecanoate (n-C14:0) [periplasm] → AMP [cytosol] + H+ [cytosol] + Diphosphate [cytosol] + Tetradecanoyl-CoA (n-C14:0CoA) [cytosol]. Fatty-acid-CoA ligase (tetradecanoate transport via vectoral Co-A coupling), encoded by WP_086508401.1 or C4S71_RS11670 or WP_086509504.1 or WP_086509505.1 or WP_086509555.1 or WP_086509632.1 or WP_086511945.1.
- H2O + Tetradecanoyl-CoA (n-C14:0CoA) → CoA + H+ + Tetradecanoate (n-C14:0) in the cytosol. Fatty-acid-CoA thioesterase (tetradecanoate) (EC 3.1.2.2), encoded by WP_086508641.1 or WP_086511440.1.
- ATP [cytosol] + CoA [cytosol] + H+ [periplasm] + Tetradecenoate (n-C14:1) [periplasm] → AMP [cytosol] + H+ [cytosol] + Diphosphate [cytosol] + Tetradecenoyl-CoA (n-C14:1CoA) [cytosol]. Fatty-acid-CoA ligase (tetradecenoate transport via vectoral Co-A coupling), encoded by C4S71_RS11670 or WP_086509504.1 or WP_086509505.1 or WP_086509555.1 or WP_086509632.1 or WP_086511945.1.
- H2O + Tetradecenoyl-CoA (n-C14:1CoA) → CoA + H+ + Tetradecenoate (n-C14:1) in the cytosol. Fatty-acid-CoA thioesterase (tetradecenoate), encoded by WP_086511440.1.
- ATP [cytosol] + CoA [cytosol] + H+ [periplasm] + Hexadecanoate (n-C16:0) [periplasm] → AMP [cytosol] + H+ [cytosol] + Palmitoyl-CoA (n-C16:0CoA) [cytosol] + Diphosphate [cytosol]. Fatty-acid-CoA ligase (hexadecanoate transport via vectoral Co-A coupling), encoded by WP_086508401.1 or C4S71_RS11670 or WP_086509504.1 or WP_086509505.1 or WP_086509555.1 or WP_086509632.1 or WP_086511945.1.
- H2O + Palmitoyl-CoA (n-C16:0CoA) → CoA + H+ + Hexadecanoate (n-C16:0) in the cytosol. Fatty-acid-CoA thioesterase (hexadecanoate) (EC 3.1.2.22), encoded by WP_086508641.1 or WP_086511440.1.
- ATP [cytosol] + CoA [cytosol] + H+ [periplasm] + Hexadecenoate (n-C16:1) [periplasm] → AMP [cytosol] + H+ [cytosol] + Hexadecenoyl-CoA (n-C16:1CoA) [cytosol] + Diphosphate [cytosol]. Fatty-acid-CoA ligase (hexadecenoate transport via vectoral Co-A coupling), encoded by C4S71_RS11670 or WP_086509504.1 or WP_086509505.1 or WP_086509555.1 or WP_086509632.1 or WP_086511945.1.
- H2O + Hexadecenoyl-CoA (n-C16:1CoA) → CoA + H+ + Hexadecenoate (n-C16:1) in the cytosol. Fatty-acid-CoA thioesterase (hexadecenoate), encoded by WP_086508641.1 or WP_086511440.1.
- ATP [cytosol] + CoA [cytosol] + H+ [periplasm] + Octadecanoate (n-C18:0) [periplasm] → AMP [cytosol] + H+ [cytosol] + Diphosphate [cytosol] + Stearoyl-CoA (n-C18:0CoA) [cytosol]. Fatty-acid-CoA ligase (octadecanoate transport via vectoral Co-A coupling), encoded by C4S71_RS11670 or WP_086509504.1 or WP_086509505.1 or WP_086509555.1 or WP_086509632.1 or WP_086511945.1.
- H2O + Stearoyl-CoA (n-C18:0CoA) → CoA + H+ + Octadecanoate (n-C18:0) in the cytosol. Fatty-acid-CoA thioesterase (octadecanoate) (EC 3.1.2.2), encoded by WP_086511440.1.
- ATP [cytosol] + CoA [cytosol] + H+ [periplasm] + Octadecenoate (n-C18:1) [periplasm] → AMP [cytosol] + H+ [cytosol] + Octadecenoyl-CoA (n-C18:1CoA) [cytosol] + Diphosphate [cytosol]. Fatty-acid-CoA ligase (octadecenoate transport via vectoral Co-A coupling), encoded by C4S71_RS11670 or WP_086509504.1 or WP_086509505.1 or WP_086509555.1 or WP_086509632.1 or WP_086511945.1.
- H2O + Octadecenoyl-CoA (n-C18:1CoA) → CoA + H+ + Octadecenoate (n-C18:1) in the cytosol. Fatty-acid-CoA thioesterase (octadecenoate), encoded by WP_086511440.1.
- ATP [cytosol] + CoA [cytosol] + H+ [periplasm] + Hexanoate (n-C6:0) [periplasm] → AMP [cytosol] + H+ [cytosol] + Hexanoyl-CoA (n-C6:0CoA) [cytosol] + Diphosphate [cytosol]. Fatty-acid-CoA ligase (hexanoate transport via vectoral Co-A coupling), encoded by WP_086508401.1 or C4S71_RS11670 or WP_086509504.1 or WP_086509505.1 or WP_086509555.1 or WP_086509632.1 or WP_086511945.1.
- H2O + Hexanoyl-CoA (n-C6:0CoA) → CoA + H+ + Hexanoate (n-C6:0) in the cytosol. Fatty-acid-CoA thioesterase (hexanoate), encoded by WP_086511440.1.
- ATP [cytosol] + CoA [cytosol] + H+ [periplasm] + Octanoate (n-C8:0) [periplasm] → AMP [cytosol] + H+ [cytosol] + Octanoyl-CoA (n-C8:0CoA) [cytosol] + Diphosphate [cytosol]. Fatty-acid-CoA ligase (octanoate transport via vectoral Co-A coupling), encoded by WP_086508401.1 or C4S71_RS11670 or WP_086509504.1 or WP_086509505.1 or WP_086509555.1 or WP_086509632.1 or WP_086511945.1.
- H2O + Octanoyl-CoA (n-C8:0CoA) → CoA + H+ + Octanoate (n-C8:0) in the cytosol. Fatty-acid-CoA thioesterase (octanoate), encoded by WP_086511440.1.
- Acetyl-CoA + D-Glucosamine 1-phosphate → N-Acetyl-D-glucosamine 1-phosphate + CoA + H+ in the cytosol. Glucosamine-1-phosphate N-acetyltransferase (EC 2.3.1.157), encoded by glmU.
- N-Acetyl-D-glucosamine 1-phosphate + H+ + UTP → Diphosphate + UDP-N-acetyl-D-glucosamine in the cytosol. UDP-N-acetylglucosamine diphosphorylase (EC 2.7.7.23), encoded by glmU.
- Phosphoenolpyruvate + UDP-N-acetyl-D-glucosamine → Phosphate + UDP-N-acetyl-3-O-(1-carboxyvinyl)-D-glucosamine in the cytosol. UDP-N-acetylglucosamine 1-carboxyvinyltransferase (EC 2.5.1.7), encoded by WP_086509841.1.
- H+ + NADPH + UDP-N-acetyl-3-O-(1-carboxyvinyl)-D-glucosamine → NADP+ + UDP-N-acetylmuramate in the cytosol. UDP-N-acetylenolpyruvoylglucosamine reductase (EC 1.3.1.98), encoded by WP_086508374.1.
- L-Alanine + ATP + UDP-N-acetylmuramate → ADP + H+ + Phosphate + UDP-N-acetylmuramoyl-L-alanine in the cytosol. UDP-N-acetylmuramoyl-L-alanine synthetase (EC 6.3.2.8), encoded by WP_086509912.1.
- ATP + D-Glutamate + UDP-N-acetylmuramoyl-L-alanine → ADP + H+ + Phosphate + UDP-N-acetylmuramoyl-L-alanyl-D-glutamate in the cytosol. UDP-N-acetylmuramoyl-L-alanyl-D-glutamate synthetase (EC 6.3.2.9), encoded by WP_086509820.1.
- Meso-2,6-Diaminoheptanedioate + ATP + UDP-N-acetylmuramoyl-L-alanyl-D-glutamate → ADP + H+ + Phosphate + UDP-N-acetylmuramoyl-L-alanyl-D-gamma-glutamyl-meso-2,6-diaminopimelate in the cytosol. UDP-N-acetylmuramoyl-L-alanyl-D-glutamyl-meso-2,6-diaminopimelate synthetase (EC 6.3.2.13), encoded by WP_086509823.1.
- CTP + D-Glucose 1-phosphate + H+ ⇌ Diphosphate + CDP-glucose in the cytosol. Alpha-D-glucose cytidylyltransferase (EC 2.7.7.33), encoded by WP_086508724.1.
- CDP-glucose → H2O + CDP-4-dehydro-6-deoxy-D-glucose in the cytosol. CDP glucose 4 6 dehydratase (EC 4.2.1.45), no gene assigned.
- H+ + NADH + CDP-4-dehydro-6-deoxy-D-glucose → H2O + NAD+ + CDP-4-dehydro-3-6-dideoxy-D-glucose in the cytosol. CDP 4 dehydro 6 deoxyglucose reductase, no gene assigned.
- H+ + NADH + CDP-4-dehydro-3-6-dideoxy-D-glucose → NAD+ + CDP-abequose in the cytosol. CDP abequose synthase, no gene assigned.
- DTTP + D-Glucose 1-phosphate + H+ → DTDPglucose + Diphosphate in the cytosol. Glucose-1-phosphate thymidylyltransferase (EC 2.7.7.24), encoded by WP_086508724.1 or WP_086508885.1.
- DTDPglucose → DTDP-4-dehydro-6-deoxy-D-glucose + H2O in the cytosol. DTDPglucose 4,6-dehydratase (EC 4.2.1.46), encoded by WP_086508886.1 or WP_086510673.1 or denD.
- DTDP-4-dehydro-6-deoxy-D-glucose → DTDP-4-dehydro-6-deoxy-L-mannose in the cytosol. DTDP-4-dehydrorhamnose 3,5-epimerase (EC 5.1.3.13), encoded by WP_086508726.1.
- DTDP-4-dehydro-6-deoxy-L-mannose + H+ + NADPH → DTDP-L-rhamnose + NADP+ in the cytosol. DTDP-4-dehydrorhamnose reductase (EC 1.1.1.133), no gene assigned.
- D-Glucose 1-phosphate + H+ + UTP → Diphosphate + UDPglucose in the cytosol. UTP-glucose-1-phosphate uridylyltransferase (irreversible) (EC 2.7.7.9), encoded by galU.
- H2O + 2 NAD+ + UDPglucose → 3 H+ + 2 NADH + UDP-D-glucuronate in the cytosol. UDPglucose 6-dehydrogenase (EC 1.1.1.22), encoded by WP_086508742.1 or WP_086508897.1 or WP_086511397.1.
- D-Fructose 6-phosphate + L-Glutamine → D-Glucosamine 6-phosphate + L-Glutamate in the cytosol. Glutamine-fructose-6-phosphate transaminase (EC 2.6.1.16), encoded by WP_086509029.1 or WP_086511382.1.
- D-Glucosamine 1-phosphate ⇌ D-Glucosamine 6-phosphate in the cytosol. Phosphoglucosamine mutase (EC 5.4.2.10), encoded by WP_086510461.1.
- D-Glutamate ⇌ L-Glutamate in the cytosol. Glutamate racemase (EC 5.1.1.3), encoded by WP_086510850.1.
- GDP + H+ + D-Mannose 1-phosphate → GDP-D-mannose + Phosphate in the cytosol. Mannose-1-phosphate guanylyltransferase (GDP) (EC 2.7.7.22), encoded by murU or WP_086509867.1.
- H2O + Two disacharide linked murein units, pentapeptide crosslinked tetrapeptide (A2pm->D-ala) (middle of chain) → D-Alanine + Two disacharide linked murein units, tetrapeptide corsslinked tetrapeptide (A2pm->D-ala) (middle of chain) in the extracellular space. Murein D,D-carboxypeptidase (murein5px4p) (periplasm) (EC 3.4.16.4), encoded by WP_086509526.1.
- H2O + Three disacharide linked murein units (pentapeptide crosslinked tetrapeptide (A2pm->D-ala) tetrapeptide corsslinked tetrapeptide (A2pm->D-ala)) (middle of chain) → D-Alanine + Three disacharide linked murein units (tetrapeptide crosslinked tetrapeptide (A2pm->D-ala) & tetrapeptide corsslinked tetrapeptide (A2pm->D-ala)) (middle of chain) in the extracellular space. Murein D,D-carboxypeptidase (murein5px4px4p) (periplasm) (EC 3.4.16.4), encoded by WP_086509526.1.
- H2O + Two linked disacharide pentapeptide murein units (uncrosslinked, middle of chain) → D-Alanine + Two linked disacharide pentapeptide and tetrapeptide murein units (uncrosslinked, middle of chain) in the extracellular space. Murein D,D-carboxypeptidase (murein5p5p) (periplasm) (EC 3.4.16.4), encoded by WP_086509526.1.
- H2O + Two linked disacharide pentapeptide and tetrapeptide murein units (uncrosslinked, middle of chain) → D-Alanine + Two linked disacharide tetrapeptide murein units (uncrosslinked, middle of chain) in the extracellular space. Murein D,D-carboxypeptidase (murein5p4p) (periplasm) (EC 3.4.16.4), encoded by WP_086509526.1.
- H2O + Two linked disacharide pentapeptide and tripeptide murein units (uncrosslinked, middle of chain) → D-Alanine + Two linked disacharide tetrapeptide and tripeptide murein units (uncrosslinked, middle of chain) in the extracellular space. Murein D,D-carboxypeptidase (murein5p3p) (periplasm) (EC 3.4.16.4), encoded by WP_086509526.1.
- H2O + 1D-myo-Inositol 1-phosphate → Myo-Inositol + Phosphate in the cytosol. Myo-inositol 1-phosphatase (EC 3.1.3.25), encoded by WP_086508084.1 or C4S71_RS01875.
- Acetyl-CoA + Undecaprenyl diphosphate galactose-rhamnose-mannose-abequose → CoA + Undecaprenyl diphosphate galactose-rhamnose-mannose-abequose-acetyl in the cytosol. O-antigen Acetyl-Transferase, no gene assigned.
- H2O + Undecaprenyl diphosphate → H+ + Phosphate + Undecaprenyl phosphate in the cytosol. Undecaprenyl-diphosphatase, encoded by WP_086508693.1 or C4S71_RS07935 or C4S71_RS07910.
- Undecaprenyl phosphate + Uridine 5''-diphospho-{beta}-4-deoxy-4-amino-L-arabinose → Undecaprenyl phosphate-4-amino-4-deoxy-L-arabinose + UDP in the cytosol. Undecaprenyl phosphate 4-amino-4-deoxy L-arabinose synthase, encoded by WP_086510490.1.

Genes: fabZ, WP_086508006.1, WP_086508365.1, phbB, WP_086510372.1, C4S71_RS19840, WP_086511720.1, WP_086511978.1, WP_086508005.1, WP_086508364.1, C4S71_RS11680, WP_086510385.1, C4S71_RS20445, C4S71_RS03160, WP_086511568.1, WP_086511296.1, WP_086511440.1, WP_086508641.1, WP_086508401.1, C4S71_RS11670, WP_086509504.1, WP_086509505.1, WP_086509555.1, WP_086509632.1, WP_086511945.1, glmU, WP_086508724.1, WP_086508885.1, galU, WP_086509029.1, WP_086511382.1, WP_086510850.1, murU, WP_086509867.1, WP_086509526.1, WP_086508084.1, C4S71_RS01875, WP_086509821.1, WP_086510461.1, WP_086508726.1, WP_086508886.1, WP_086510673.1, denD, WP_086509823.1, WP_086509841.1, WP_086509818.1, WP_086509820.1, WP_086509912.1, WP_086508374.1, WP_086508693.1, C4S71_RS07935, C4S71_RS07910, WP_086508742.1, WP_086508897.1, WP_086511397.1, WP_086509822.1, WP_086510490.1

Subsystem: Cell Envelope Biosynthesis